Organism: Spongiibacter nanhainus. Proteins placed by automatic annotation (unreviewed entries).

Member: 3-hydroxyisobutyrate dehydrogenase (EC 1.1.1.31). Genes: mmsB (I6N98_04460, A0A7T4UQU7)
  3-hydroxy-2-methylpropanoate + NAD(+) = 2-methyl-3-oxopropanoate + NADH + H(+) [RHEA:17681]

Pathway: L-valine degradation (amino-acid degradation) in Spongiibacter nanhainus.
